One subsystem of EMBL GEMs Saccharomonospora cyanea NA 134, a genome-scale metabolic model of Saccharomonospora cyanea NA 134: 14 reactions and 8 genes.
The model file names no subsystems; reactions are grouped by the subsystem or pathway that their identifiers have in BiGG, VMH, KEGG or MetaCyc, so a group may be only a fragment of its pathway.

1. Alpha amylase, EC 3.2.1.1
   Starch -> Dextrin  (extracellular space)
   Genes: WP_005453492.1

2. Aldehyde dehydrogenase  propanal  NAD
   H2O + NAD+ + Propanal -> 2 H+ + NADH + Propionate (n-C3:0)  (cytosol)
   Genes: WP_005453549.1

3. Aldehyde dehydrogenase  aminoacetaldehyde  NAD
   H2O + NAD+ + Aminoacetaldehyde -> Glycine + H+ + NADH  (cytosol)
   Genes: WP_005453549.1

4. Aldehyde dehydrogenase  hexanal  NAD, EC 1.2.1.3, 1.2.1.36, 1.2.1.48
   H2O + NAD+ + Hexanal -> 2 H+ + Hexanoate (n-C6:0) + NADH  (cytosol)
   Genes: WP_005453549.1

5. Arabinose reductase, EC 1.1.1.2, 1.1.1.21
   L-Arabinose + H+ + NADPH <-> NADP+ + L Arabinitol  (cytosol)
   Genes: WP_043536439.1

6. Galactarate dehydratase, EC 4.2.1.42
   D Galactarate -> H2O + 5 Dehydro 4 deoxy D glucarate  (cytosol)
   Genes: WP_005456177.1

7. 5 dehydro 4 deoxyglucarate aldolase, EC 4.1.2.20
   5 Dehydro 4 deoxy D glucarate -> Pyruvate + 2 Hydroxy 3 oxopropanoate  (cytosol)

8. 2 hydroxy 3 oxopropionate reductase  NAD, EC 1.1.1, 1.1.1.60
   (R)-Glycerate + NAD+ <-> H+ + NADH + 2 Hydroxy 3 oxopropanoate  (cytosol)

9. Glucarate dehydratase, EC 4.2.1.40
   D-Glucarate -> H2O + 5 Dehydro 4 deoxy D glucarate  (cytosol)
   Genes: WP_005454398.1

10. Glyoxalate carboligase, EC 4.1.1.47
   2 Glyoxylate + H+ -> CO2 + 2 Hydroxy 3 oxopropanoate  (cytosol)
   Genes: WP_005456961.1

11. Gluconokinase, EC 2.7.1.12
   ATP + D Gluconate -> 6-Phospho-D-gluconate + ADP + H+  (cytosol)

12. Alpha N arabinofuranosidase
   3 H2O + Alpha L Arabinan -> 3 L-Arabinose  (extracellular space)
   Genes: WP_005457264.1

13. B phosphoglucomutase, EC 5.4.2.6
   Beta D glucose 6 phosphate <-> Beta D Glucose 1 phosphate  (cytosol)

14. Tartrate decarboxylase, EC 4.1.1.73
   H+ + L-tartrate -> CO2 + (R)-Glycerate  (cytosol)
   Genes: WP_005458844.1

Genes: WP_005453492.1, WP_005453549.1, WP_043536439.1, WP_005456177.1, WP_005454398.1, WP_005456961.1, WP_005457264.1, WP_005458844.1

Subsystem: Carbohydrates and related molecules